Organism: Setaria italica
Source: MapMan bin assignment (PLAZA 5.0)

Channel (2):
Seita.2G364300, Seita.9G461300

Receptor GTPase (5):
Seita.3G036200, Seita.5G255600, Seita.9G333000, Seita.9G025800, Seita.7G276500

Receptor GTPase (1):
Seita.9G474200

Preprotein receptor (1):
Seita.9G122900

Regulatory factor (1):
Seita.4G195800

Regulatory kinase (1):
Seita.4G204300

MapMan bin: Protein translocation > chloroplast > outer envelope TOC translocation system
Identifier: 23.1.2
Parent bin: Protein translocation > chloroplast
Child terms with annotated genes: Protein translocation > chloroplast > outer envelope TOC translocation system > translocation channel (Toc75-III) (2); Protein translocation > chloroplast > outer envelope TOC translocation system > receptor GTPase (Toc90/120/132/159) (5); Protein translocation > chloroplast > outer envelope TOC translocation system > receptor GTPase (Toc33/Toc34) (1); Protein translocation > chloroplast > outer envelope TOC translocation system > preprotein receptor (Toc64-III) (1); Protein translocation > chloroplast > outer envelope TOC translocation system > regulatory factor (Toc12) (1); Protein translocation > chloroplast > outer envelope TOC translocation system > regulatory kinase (KOG1) (1)
